# Protein biosynthesis > translation initiation > Pre-Initiation Complex (PIC) module > eIF2 Met-tRNA binding factor activity > eIF2 Met-tRNA binding factor complex > component eIF2-gamma

Organism: Brassica rapa
Source: MapMan bin assignment (PLAZA 5.0)

Genes assigned to this bin (3):
- BraA08t35608Z
- BraA09t42135Z
- BraA10t42528Z

Identifier: 17.4.1.2.1.3
Parent bin: Protein biosynthesis > translation initiation > Pre-Initiation Complex (PIC) module > eIF2 Met-tRNA binding factor activity > eIF2 Met-tRNA binding factor complex
